MapMan bin: RNA processing > organelle machinery > ribonuclease activities > endoribonuclease (RNC3/4)
Species: Acer truncatum
Database: MapMan bin assignment (PLAZA 5.0)
Identifier: 16.11.1.8
Parent bin: RNA processing > organelle machinery > ribonuclease activities

Genes assigned to this bin (2):
- Atru.chr1.3683
- Atru.chr1.3688
